Organism: Brassica rapa ssp. Pekinensis
Source: ChinesecabbageCyc enzyme list, placed on PMN pathways by enzyme name (computationally predicted pathway/genome database)

Reaction steps:
1. pyruvate + phosphate + ATP <=> H+ + phosphoenolpyruvate + AMP + diphosphate (EC 2.7.9.1)
   enzyme: pyruvate phosphate dikinase, encoded by BRAA03G046860.3.5C, BRAA01G021320.3.5C
   follows step 6, 5
2. phosphoenolpyruvate + hydrogen carbonate => phosphate + oxaloacetate (EC 4.1.1.31)
   enzyme: phosphoenolpyruvate carboxylase, encoded by BRAA03G037190.3.5C, BRAA09G039840.3.5C, BRAA04G031090.3.5C, BRAA05G003040.3.5C, BRAA05G017530.3.5C, BRAA05G033230.3.5C, BRAA07G031600.3.5C, BRAA01G038240.3.5C, BRAA08G001650.3.5C
3. H+ + NADPH + oxaloacetate <=> (S)-malate + NADP+ (EC 1.1.1.82)
   enzyme: malate dehydrogenase (NADP), encoded by BRAA03G011960.3.5C, BRAA10G016400.3.5C, BRAA02G011920.3.5C
4. (S)-malate => (S)-malate [out]
   no enzyme is linked to this step in the database
5. (S)-malate + NADP+ => pyruvate + CO2 + NADPH (EC 1.1.1.40)
   enzyme: malate dehydrogenase, encoded by BRAA03G011960.3.5C, BRAA09G020660.3.5C, BRAA04G017740.3.5C, BRAA10G031270.3.5C, BRAA05G017570.3.5C, BRAA10G002830.3.5C, BRAA10G014960.3.5C, BRAA10G016400.3.5C, BRAA06G001470.3.5C, BRAA06G009030.3.5C, BRAA06G020020.3.5C, BRAA06G025010.3.5C, BRAA06G034290.3.5C, BRAA07G000880.3.5C, BRAA07G028670.3.5C, BRAA02G003130.3.5C, BRAA02G004150.3.5C, BRAA08G001710.3.5C, BRAA02G011920.3.5C, BRAA08G035420.3.5C, BRAA03G004890.3.5C
   follows step 3
6. pyruvate [in] => pyruvate [out] (location: inner membrane (sensu Gram-negative Bacteria))
   no enzyme is linked to this step in the database
7. hydrogen carbonate + H+ <=> CO2 + H2O (EC 4.2.1.1)
   no enzyme is linked to this step in the database

Genes (32): BRAA03G046860.3.5C, BRAA01G021320.3.5C, BRAA03G037190.3.5C, BRAA09G039840.3.5C, BRAA04G031090.3.5C, BRAA05G003040.3.5C, BRAA05G017530.3.5C, BRAA05G033230.3.5C, BRAA07G031600.3.5C, BRAA01G038240.3.5C, BRAA08G001650.3.5C, BRAA03G011960.3.5C, BRAA10G016400.3.5C, BRAA02G011920.3.5C, BRAA09G020660.3.5C, BRAA04G017740.3.5C, BRAA10G031270.3.5C, BRAA05G017570.3.5C, BRAA10G002830.3.5C, BRAA10G014960.3.5C, BRAA06G001470.3.5C, BRAA06G009030.3.5C, BRAA06G020020.3.5C, BRAA06G025010.3.5C, BRAA06G034290.3.5C, BRAA07G000880.3.5C, BRAA07G028670.3.5C, BRAA02G003130.3.5C, BRAA02G004150.3.5C, BRAA08G001710.3.5C, BRAA08G035420.3.5C, BRAA03G004890.3.5C

The pathway described above is: C4 photosynthetic carbon assimilation cycle, NADP-ME type

Identifier: PWY-241
Synonyms: PCA cycle; C4 photosynthesis
Pathway class: Photosynthesis
Expected taxonomic range: Embryophyta
Evidence in the reference record: computational

Summary (from the reference record of this pathway):
RUBISCO (ribulose bisphosphate carboxylase/oxygenase) has both carboxylase (photosynthetic CO2 fixation) and oxygenase (photorespiration) activity. The carboxylase activity requires high CO2/O2 ratio to fix CO2, whereas the oxygenase activity acts at a decreased CO2/O2 ratio. At the time of RUBISCO's first evolution, atmospheric CO2 concentration was very high and favored carboxylase activity. However, later in evolution, atmospheric O2 began to rise and RUBISCO oxygenase activity increased while carboxylase activity decreased. At current CO2 levels, photorespiration can reduce photosynthesis by more than 40%. C4 plants have evolved to response to lowered CO2 level. The C4 photosynthetic carbon assimilation cycle transports CO2 from mesophyll cells to bundle sheath cells via C4 acids and generates a much higher concentration of CO2 in the bundle sheath cells. The result is a suppression of photorespiration and the maximization of photosynthesis. There are three variations of the C4 photosynthetic carbon assimilation cycle. Here the presented one is the so-called NADP-ME (NADP-malic enzyme) variant, found in major C4 crops such as maize, sorghum, and sugar cane.
